Type IVB secretion/DNA transfer system in Paracholeplasma brassicae O502

Genome GCF_000967915.1 (Mycoplasmota); 1 of 7 orthologous groups present.

- DotG, Type IVB secretion/DNA transfer system protein DotG/IcmE, contains pentapeptide repeats (COG1357): BN853_RS00680 (WP_030004031.1, 208 aa)
Not found in this genome: DotC (COG6034), DotD (COG6035), DotE (COG6036), DotF (COG6037), DotH (COG6038), DotN (COG6039)
